# Valine, leucine and isoleucine biosynthesis - Alicyclobacillus cycloheptanicus
KEGG pathway acyc00290
Organism: Alicyclobacillus cycloheptanicus (Prokaryotes > Bacteria > Bacilli > Alicyclobacillus)
Derived from the reference map by orthology, which does not show that the pathway is active here.
Class: Metabolism > Amino acid metabolism

Valine/isoleucine biosynthesis, pyruvate => valine / 2-oxobutanoate => isoleucine (module M00019, complete in this genome):
Step 1: Pyruvate => (S)-2-Acetolactate. (S)-2-Acetolactate + CO2 <=> 2 Pyruvate (R00226, EC 2.2.1.6). Catalysed by acetolactate synthase I/II/III large subunit: ilvB (JI721_02265), JI721_07260; acetolactate synthase I/III small subunit: ilvN (JI721_02260).
Step 2: (S)-2-Acetolactate <=> 3-Hydroxy-3-methyl-2-oxobutanoic acid (R05071, EC 1.1.1.86). Catalysed by ketol-acid reductoisomerase: ilvC (JI721_02255).
Step 3: 3-Hydroxy-3-methyl-2-oxobutanoic acid <=> (R)-2,3-Dihydroxy-3-methylbutanoate. (R)-2,3-Dihydroxy-3-methylbutanoate + NADP+ <=> 3-Hydroxy-3-methyl-2-oxobutanoic acid + NADPH + H+ (R04440, EC 1.1.1.86). Catalysed by ketol-acid reductoisomerase: ilvC.
  Alternative to steps 2-3: (S)-2-Acetolactate => (R)-2,3-Dihydroxy-3-methylbutanoate. (R)-2,3-Dihydroxy-3-methylbutanoate + NADP+ <=> (S)-2-Acetolactate + NADPH + H+ (R04439, EC 1.1.1.86). Catalysed by ketol-acid reductoisomerase: ilvC.
Step 4: (R)-2,3-Dihydroxy-3-methylbutanoate => 3-Methyl-2-oxobutanoic acid. (R)-2,3-Dihydroxy-3-methylbutanoate <=> 3-Methyl-2-oxobutanoic acid + H2O (R04441, EC 4.2.1.9). Catalysed by dihydroxy-acid dehydratase: JI721_01540, ilvD (JI721_02270).
Step 5: 3-Methyl-2-oxobutanoic acid => L-Valine. L-Valine + 2-Oxoglutarate <=> 3-Methyl-2-oxobutanoic acid + L-Glutamate (R01214, EC 2.6.1.42). Catalysed by branched-chain amino acid aminotransferase: ilvE (JI721_02275).
Step 6: New starting compound: 2-Oxobutanoate => (S)-2-Aceto-2-hydroxybutanoate. Pyruvate + 2-Oxobutanoate <=> (S)-2-Aceto-2-hydroxybutanoate + CO2 (R08648, EC 2.2.1.6). Catalysed by acetolactate synthase I/II/III large subunit: ilvB, JI721_07260; acetolactate synthase I/III small subunit: ilvN.
Step 7: (S)-2-Aceto-2-hydroxybutanoate <=> (R)-3-Hydroxy-3-methyl-2-oxopentanoate (R05069, EC 1.1.1.86). Catalysed by ketol-acid reductoisomerase: ilvC.
Step 8: (R)-3-Hydroxy-3-methyl-2-oxopentanoate <=> (R)-2,3-Dihydroxy-3-methylpentanoate. (R)-2,3-Dihydroxy-3-methylpentanoate + NADP+ <=> (R)-3-Hydroxy-3-methyl-2-oxopentanoate + NADPH + H+ (R05068, EC 1.1.1.86). Catalysed by ketol-acid reductoisomerase: ilvC.
Step 9: (R)-2,3-Dihydroxy-3-methylpentanoate => (S)-3-Methyl-2-oxopentanoic acid. (R)-2,3-Dihydroxy-3-methylpentanoate <=> (S)-3-Methyl-2-oxopentanoic acid + H2O (R05070, EC 4.2.1.9). Catalysed by dihydroxy-acid dehydratase: JI721_01540, ilvD.
Step 10: (S)-3-Methyl-2-oxopentanoic acid => L-Isoleucine. L-Isoleucine + 2-Oxoglutarate <=> (S)-3-Methyl-2-oxopentanoic acid + L-Glutamate (R02199, EC 2.6.1.42). Catalysed by branched-chain amino acid aminotransferase: ilvE.

Leucine biosynthesis, 2-oxoisovalerate => 2-oxoisocaproate (module M00432, complete in this genome):
Step 1: 3-Methyl-2-oxobutanoic acid + Acetyl-CoA => alpha-Isopropylmalate. alpha-Isopropylmalate + CoA <=> Acetyl-CoA + 3-Methyl-2-oxobutanoic acid + H2O (R01213, EC 2.3.3.13). Catalysed by 2-isopropylmalate synthase: JI721_02250, JI721_14170.
Step 2: alpha-Isopropylmalate <=> (2R,3S)-3-Isopropylmalate. alpha-Isopropylmalate <=> 2-Isopropylmaleate + H2O (R03968, EC 4.2.1.33). Catalysed by 3-isopropylmalate/(R)-2-methylmalate dehydratase large subunit: leuC (JI721_02240), JI721_05070; 3-isopropylmalate/(R)-2-methylmalate dehydratase small subunit: leuD (JI721_02235), JI721_05065. Then: (2R,3S)-3-Isopropylmalate <=> 2-Isopropylmaleate + H2O (R04001, EC 4.2.1.33). Catalysed by 3-isopropylmalate/(R)-2-methylmalate dehydratase large subunit: leuC, JI721_05070; 3-isopropylmalate/(R)-2-methylmalate dehydratase small subunit: leuD, JI721_05065.
Step 3: (2R,3S)-3-Isopropylmalate => 4-Methyl-2-oxopentanoate. (2R,3S)-3-Isopropylmalate + NAD+ <=> (2S)-2-Isopropyl-3-oxosuccinate + NADH + H+ (R04426, EC 1.1.1.85). Catalysed by 3-isopropylmalate dehydrogenase: leuB (JI721_02245). Then: 4-Methyl-2-oxopentanoate + CO2 <=> (2S)-2-Isopropyl-3-oxosuccinate (R01652). Non-enzymatic.

Isoleucine biosynthesis, pyruvate => 2-oxobutanoate (module M00535, partly present):
Step 1: Pyruvate => (R)-2-Methylmalate. Reaction R07399. No gene is listed for this step.
Step 2: (R)-2-Methylmalate => 2-Methylmaleate. (R)-2-Methylmalate <=> 2-Methylmaleate + H2O (R03896, EC 4.2.1.35). Catalysed by 3-isopropylmalate/(R)-2-methylmalate dehydratase large subunit: leuC, JI721_05070; 3-isopropylmalate/(R)-2-methylmalate dehydratase small subunit: leuD, JI721_05065.
Step 3: 2-Methylmaleate => D-erythro-3-Methylmalate. 2-Methylmaleate + H2O <=> D-erythro-3-Methylmalate (R03898, EC 4.2.1.35). Catalysed by 3-isopropylmalate/(R)-2-methylmalate dehydratase large subunit: leuC, JI721_05070; 3-isopropylmalate/(R)-2-methylmalate dehydratase small subunit: leuD, JI721_05065.
Step 4: D-erythro-3-Methylmalate => 2-Oxobutanoate. 2-Oxobutanoate + CO2 + NADH + H+ <=> D-erythro-3-Methylmalate + NAD+ (R00994, EC 1.1.1.85). Catalysed by 3-isopropylmalate dehydrogenase: leuB.

Further reactions:
  L-Threonine => 2-Oxobutanoate. L-Threonine <=> 2-Oxobutanoate + Ammonia (R00996, EC 4.3.1.19). Catalysed by threonine dehydratase: ilvA (JI721_10880), JI721_11450, JI721_14930.
  3-Methyl-2-oxobutanoic acid => L-Valine. L-Valine + H2O + NAD+ <=> 3-Methyl-2-oxobutanoic acid + Ammonia + NADH + H+ (R01434, EC 1.4.1.9). Catalysed by leucine dehydrogenase: JI721_15840.
  (S)-3-Methyl-2-oxopentanoic acid => L-Isoleucine. L-Isoleucine + NAD+ + H2O <=> (S)-3-Methyl-2-oxopentanoic acid + Ammonia + NADH + H+ (R02196, EC 1.4.1.9). Catalysed by leucine dehydrogenase: JI721_15840.
  L-Leucine <=> 4-Methyl-2-oxopentanoate. L-Leucine + H2O + NAD+ <=> 4-Methyl-2-oxopentanoate + Ammonia + NADH + H+ (R01088, EC 1.4.1.9). Catalysed by leucine dehydrogenase: JI721_15840.
  L-Leucine <=> 4-Methyl-2-oxopentanoate. L-Leucine + 2-Oxoglutarate <=> 4-Methyl-2-oxopentanoate + L-Glutamate (R01090, EC 2.6.1.42). Catalysed by branched-chain amino acid aminotransferase: ilvE.

Modules complete in this genome:
  Valine/isoleucine biosynthesis, pyruvate => valine / 2-oxobutanoate => isoleucine (M00019)
  Isoleucine biosynthesis, threonine => 2-oxobutanoate => isoleucine (M00570)
  Leucine biosynthesis, 2-oxoisovalerate => 2-oxoisocaproate (M00432)
